Organism: Streptomyces klenkii. Proteins placed by automatic annotation (unreviewed entries).

Sub-pathway: L-ectoine from L-aspartate 4-semialdehyde
Step 1 of 3: diaminobutyrate--2-oxoglutarate transaminase (EC 2.6.1.76). Genes: ectB (D7231_07085, A0A3B0BPD9)
  L-2,4-diaminobutanoate + 2-oxoglutarate = L-aspartate 4-semialdehyde + L-glutamate [RHEA:11160]
Step 2 of 3: diaminobutyrate acetyltransferase (EC 2.3.1.178). Genes: ectA (D7231_07080, A0A3B0BR14)
  L-2,4-diaminobutanoate + acetyl-CoA = (2S)-4-acetamido-2-aminobutanoate + CoA + H(+) [RHEA:16901]
Step 3 of 3: ectoine synthase (EC 4.2.1.108). Genes: ectC (D7231_07090, A0A3B0BUC2)
  (2S)-4-acetamido-2-aminobutanoate = L-ectoine + H2O [RHEA:17281]

Pathway: ectoine biosynthesis (amine and polyamine biosynthesis) in Streptomyces klenkii.
